Organism: Sinobacterium caligoides. Proteins placed by automatic annotation (unreviewed entries).

Sub-pathway: pyridoxine 5'-phosphate from D-erythrose 4-phosphate
Step 2 of 5: 4-phosphoerythronate dehydrogenase (EC 1.1.1.290). Genes: pdxB (EDC56_0547, A0A3N2E0C8)
  4-phospho-D-erythronate + NAD(+) = (R)-3-hydroxy-2-oxo-4-phosphooxybutanoate + NADH + H(+) [RHEA:18829]
Step 3 of 5: phosphoserine transaminase (EC 2.6.1.52). Genes: serC (EDC56_0666, A0A3N2DZD3)
  4-(phosphooxy)-L-threonine + 2-oxoglutarate = (R)-3-hydroxy-2-oxo-4-phosphooxybutanoate + L-glutamate [RHEA:16573]
  O-phospho-L-serine + 2-oxoglutarate = 3-phosphooxypyruvate + L-glutamate [RHEA:14329]
Step 4 of 5: 4-hydroxythreonine-4-phosphate dehydrogenase (EC 1.1.1.262). Genes: pdxA (EDC56_1989, A0A3N2DP24)
  4-(phosphooxy)-L-threonine + NAD(+) = 3-amino-2-oxopropyl phosphate + CO2 + NADH [RHEA:32275]
Step 5 of 5: pyridoxine 5'-phosphate synthase (EC 2.6.99.2). Genes: pdxJ (EDC56_0271, A0A3N2DY58)
  3-amino-2-oxopropyl phosphate + 1-deoxy-D-xylulose 5-phosphate = pyridoxine 5'-phosphate + phosphate + 2 H2O + H(+) [RHEA:15265]

Pathway: pyridoxine 5'-phosphate biosynthesis (cofactor biosynthesis) in Sinobacterium caligoides.
